A KEGG organism pathway
Organism: Flavobacterium gilvum (Prokaryotes > Bacteria > Bacteroidota > Flavobacterium)
Projected from a reference pathway through KEGG orthologs, so not all of it need apply to this organism.

Reactions:
* L-Tyrosine => L-Tyrosyl-tRNA(Tyr). ATP + L-Tyrosine + tRNA(Tyr) <=> AMP + Diphosphate + L-Tyrosyl-tRNA(Tyr) (R02918, EC 6.1.1.1). Catalysed by tyrosyl-tRNA synthetase: EM308_05785.
* L-Alanine => L-Alanyl-tRNA. ATP + L-Alanine + tRNA(Ala) <=> AMP + Diphosphate + L-Alanyl-tRNA (R03038, EC 6.1.1.7). Catalysed by alanyl-tRNA synthetase: EM308_07605.
* L-Arginine => L-Arginyl-tRNA(Arg). ATP + L-Arginine + tRNA(Arg) <=> AMP + Diphosphate + L-Arginyl-tRNA(Arg) (R03646, EC 6.1.1.19). Catalysed by arginyl-tRNA synthetase: EM308_00255.
* L-Asparagine => L-Asparaginyl-tRNA(Asn). ATP + L-Asparagine + tRNA(Asn) <=> AMP + Diphosphate + L-Asparaginyl-tRNA(Asn) (R03648, EC 6.1.1.22). Catalysed by asparaginyl-tRNA synthetase: EM308_05610.
* L-Asparaginyl-tRNA(Asn) => L-Aspartyl-tRNA(Asn). L-Asparaginyl-tRNA(Asn) + L-Glutamate + Orthophosphate + ADP <=> L-Aspartyl-tRNA(Asn) + L-Glutamine + ATP + H2O (R04212, EC 6.3.5.6). Catalysed by aspartyl-tRNA(Asn)/glutamyl-tRNA(Gln) amidotransferase subunit A: EM308_08750.
* L-Cysteine => L-Cysteinyl-tRNA(Cys). ATP + L-Cysteine + tRNA(Cys) <=> AMP + Diphosphate + L-Cysteinyl-tRNA(Cys) (R03650, EC 6.1.1.16). Catalysed by cysteinyl-tRNA synthetase: EM308_08800.
* L-Glutamine => Glutaminyl-tRNA. ATP + L-Glutamine + tRNA(Gln) <=> AMP + Diphosphate + Glutaminyl-tRNA (R03652, EC 6.1.1.18). Catalysed by glutaminyl-tRNA synthetase: EM308_04230.
* Glutaminyl-tRNA => L-Glutamyl-tRNA(Gln). Glutaminyl-tRNA + L-Glutamate + Orthophosphate + ADP <=> L-Glutamyl-tRNA(Gln) + L-Glutamine + ATP + H2O (R03905, EC 6.3.5.7). Catalysed by aspartyl-tRNA(Asn)/glutamyl-tRNA(Gln) amidotransferase subunit A: EM308_08750.
* Glycine => Glycyl-tRNA(Gly). ATP + Glycine + tRNA(Gly) <=> AMP + Diphosphate + Glycyl-tRNA(Gly) (R03654, EC 6.1.1.14). Catalysed by glycyl-tRNA synthetase: EM308_02515.
* L-Histidine => L-Histidyl-tRNA(His). ATP + L-Histidine + tRNA(His) <=> AMP + Diphosphate + L-Histidyl-tRNA(His) (R03655, EC 6.1.1.21). Catalysed by histidyl-tRNA synthetase: EM308_17785.
* L-Isoleucine => L-Isoleucyl-tRNA(Ile). ATP + L-Isoleucine + tRNA(Ile) <=> AMP + Diphosphate + L-Isoleucyl-tRNA(Ile) (R03656, EC 6.1.1.5). Catalysed by isoleucyl-tRNA synthetase: EM308_03320.
* L-Leucine => L-Leucyl-tRNA. ATP + L-Leucine + tRNA(Leu) <=> AMP + Diphosphate + L-Leucyl-tRNA (R03657, EC 6.1.1.4). Catalysed by leucyl-tRNA synthetase: EM308_05735.
* L-Lysine => L-Lysyl-tRNA. ATP + L-Lysine + tRNA(Lys) <=> AMP + Diphosphate + L-Lysyl-tRNA (R03658, EC 6.1.1.6). Catalysed by lysyl-tRNA synthetase, class II: EM308_07935.
* L-Methionine => L-Methionyl-tRNA. ATP + L-Methionine + tRNA(Met) <=> AMP + Diphosphate + L-Methionyl-tRNA (R03659, EC 6.1.1.10). Catalysed by methionyl-tRNA synthetase: EM308_04850.
* L-Methionyl-tRNA + 10-Formyltetrahydrofolate <=> Tetrahydrofolate + N-Formylmethionyl-tRNA (R03940, EC 2.1.2.9). Catalysed by methionyl-tRNA formyltransferase: EM308_17665.
* L-Phenylalanine => L-Phenylalanyl-tRNA(Phe). ATP + L-Phenylalanine + tRNA(Phe) <=> AMP + Diphosphate + L-Phenylalanyl-tRNA(Phe) (R03660, EC 6.1.1.20). Catalysed by phenylalanyl-tRNA synthetase alpha chain: EM308_03410; phenylalanyl-tRNA synthetase beta chain: EM308_12060.
* L-Proline => L-Prolyl-tRNA(Pro). ATP + L-Proline + tRNA(Pro) <=> AMP + Diphosphate + L-Prolyl-tRNA(Pro) (R03661, EC 6.1.1.15). Catalysed by prolyl-tRNA synthetase: EM308_16545.
* L-Serine => L-Seryl-tRNA(Ser). ATP + L-Serine + tRNA(Ser) <=> AMP + Diphosphate + L-Seryl-tRNA(Ser) (R03662, EC 6.1.1.11). Catalysed by seryl-tRNA synthetase: EM308_04650.
* L-Threonine => L-Threonyl-tRNA(Thr). ATP + L-Threonine + tRNA(Thr) <=> AMP + Diphosphate + L-Threonyl-tRNA(Thr) (R03663, EC 6.1.1.3). Catalysed by threonyl-tRNA synthetase: EM308_17145.
* L-Tryptophan => L-Tryptophanyl-tRNA(Trp). ATP + L-Tryptophan + tRNA(Trp) <=> AMP + Diphosphate + L-Tryptophanyl-tRNA(Trp) (R03664, EC 6.1.1.2). Catalysed by tryptophanyl-tRNA synthetase: EM308_04335.
* L-Valine => L-Valyl-tRNA(Val). ATP + L-Valine + tRNA(Val) <=> AMP + Diphosphate + L-Valyl-tRNA(Val) (R03665, EC 6.1.1.9). Catalysed by valyl-tRNA synthetase: EM308_08825.
* L-Aspartate => L-Aspartyl-tRNA(Asp). tRNA(Asp) + L-Aspartate + ATP <=> L-Aspartyl-tRNA(Asp) + Diphosphate + AMP (R05577, EC 6.1.1.12). Catalysed by aspartyl-tRNA synthetase: EM308_05410, EM308_08755.
* L-Glutamate => L-Glutamyl-tRNA(Glu). tRNA(Glu) + L-Glutamate + ATP <=> L-Glutamyl-tRNA(Glu) + Diphosphate + AMP (R05578, EC 6.1.1.17). Catalysed by glutamyl-tRNA synthetase: EM308_04255.
* L-Serine => L-Seryl-tRNA(Sec). ATP + L-Serine + tRNA(Sec) <=> AMP + Diphosphate + L-Seryl-tRNA(Sec) (R08218, EC 6.1.1.11). Catalysed by seryl-tRNA synthetase: EM308_04650.

Other genes on the map:
* EM308_00340: tRNA-Ala [K14218]
* EM308_01600: tRNA-Ala [K14218]
* EM308_02275: tRNA-Ala [K14218]
* EM308_02490: tRNA-Ala [K14218]
* EM308_11510: tRNA-Ala [K14218]
* EM308_17120: tRNA-Ala [K14218]
* EM308_07095: tRNA-Arg [K14219]
* EM308_13020: tRNA-Arg [K14219]
* EM308_13705: tRNA-Arg [K14219]
* EM308_03055: tRNA-Asn [K14220]
* EM308_03060: tRNA-Asn [K14220]
* EM308_02290: tRNA-Asp [K14221]
* EM308_02580: tRNA-Asp [K14221]
* EM308_06275: tRNA-Gln [K14223]
* EM308_16530: tRNA-Glu [K14224]
* EM308_16535: tRNA-Glu [K14224]
* EM308_16540: tRNA-Glu [K14224]
* EM308_06695: tRNA-Gly [K14225]
* EM308_06840: tRNA-Gly [K14225]
* EM308_06845: tRNA-Gly [K14225]
* EM308_10365: tRNA-His [K14226]
* EM308_00345: tRNA-Ile [K14227]
* EM308_01605: tRNA-Ile [K14227]
* EM308_02280: tRNA-Ile [K14227]
* EM308_11505: tRNA-Ile [K14227]
* EM308_17125: tRNA-Ile [K14227]
* EM308_00320: tRNA-Leu [K14228]
* EM308_02710: tRNA-Leu [K14228]
* EM308_05125: tRNA-Leu [K14228]
* EM308_06700: tRNA-Leu [K14228]
* EM308_17275: tRNA-Leu [K14228]
* EM308_17265: tRNA-Lys [K14229]
* EM308_17270: tRNA-Lys [K14229]
* EM308_02575: tRNA-Met [K14230]
* EM308_07485: tRNA-Met [K14230]
* EM308_07490: tRNA-Met [K14230]
* EM308_17690: tRNA-Met [K14230]
* EM308_00325: tRNA-Phe [K14231]
* EM308_02130: tRNA-Phe [K14231]
* EM308_08515: tRNA-Pro [K14232]
* EM308_12395: tRNA-Pro [K14232]
* EM308_13700: tRNA-Pro [K14232]
* EM308_05550: tRNA-Ser [K14233]
* EM308_10995: tRNA-Ser [K14233]
* EM308_13695: tRNA-Ser [K14233]
* EM308_00405: tRNA-Thr [K14234]
* EM308_00410: tRNA-Thr [K14234]
* EM308_08005: tRNA-Thr [K14234]
* EM308_08015: tRNA-Thr [K14234]
* EM308_08025: tRNA-Trp [K14235]
* EM308_08010: tRNA-Tyr [K14236]
* EM308_12350: tRNA-Tyr [K14236]
* EM308_01325: tRNA-Val [K14237]
* EM308_11575: tRNA-Val [K14237]

The pathway described above: Aminoacyl-tRNA biosynthesis - Flavobacterium gilvum
KEGG pathway fgl00970
Class: Genetic Information Processing > Translation
